Long-term depression - Propithecus coquereli (Coquerel's sifaka)
KEGG pathway pcoq04730
Organism: Propithecus coquereli (Coquerel's sifaka) (Eukaryotes > Animals > Mammals > Primates)
Derived from the reference map by orthology, which does not show that the pathway is active here.
Class: Organismal Systems > Nervous system

Interactions and regulation (reference wiring, genes placed by orthology):
Key: -> activation, -| inhibition, => induced expression, =| repressed expression, --- binding, -+- dissociation, ..> indirect effect, -/- lost interaction, ... state change.
NOS1 is linked to GUCY1A1 group (GUCY1A1, GUCY1A2, GUCY1B1, 105813679 [GUCY1B]) and HRAS/KRAS/NRAS via Nitric oxide
HRAS/KRAS/NRAS -> BRAF/RAF1/ARAF
BRAF/RAF1/ARAF -> MAP2K1/MAP2K2
MAP2K1/MAP2K2 -> MAPK1/MAPK3
MAPK1/MAPK3 -> PLA2G4A group (PLA2G4A, PLA2G4B, PLA2G4E, PLA2G4D, PLA2G4F)
PLA2G4A group is linked to PRKCA/PRKCB/PRKCG via Arachidonate
PRKCA/PRKCB/PRKCG is linked to CACNA1A via Calcium cation
CACNA1A is linked to Calcium cation via PRKCA/PRKCB/PRKCG
GUCY1A1 group is linked to PRKG1 via 3',5'-Cyclic GMP
PRKG1 -> PPP1R17
PPP1R17 -| PPP2R1A group (PPP2R1A, PPP2R1B, PPP2CB, PPP2CA)
PPP2R1A group -| MAP2K1/MAP2K2; MAPK1/MAPK3; PRKCA/PRKCB/PRKCG
GRID2 is linked to L-Glutamate (relation type not given)
GRM1 is linked to L-Glutamate (relation type not given)
GRM1 -> GNA12 group (GNA12, GNAO1, GNAZ, GNAI3, GNAI1, GNAI2, GNAS, GNA13, 105820083 [GNAS]); GNAQ/GNA11
GNAQ/GNA11 -> PLCB1 group (PLCB1, PLCB4, PLCB2, PLCB3)
PLCB1 group is linked to PRKCA/PRKCB/PRKCG via Diacylglycerol
PLCB1 group is linked to ITPR1/ITPR2/ITPR3 via D-myo-Inositol 1,4,5-trisphosphate
GNA12 group -> PLA2G4A group
GRIA1/GRIA2/GRIA3 is linked to L-Glutamate (relation type not given)
GRIA1/GRIA2/GRIA3 -> LYN
LYN -> PRKCA/PRKCB/PRKCG
RYR1 is linked to Calcium cation and CACNA1A via PRKCA/PRKCB/PRKCG
CRH -> CRHR1
CRHR1 -> GNA12 group
IGF1 -> IGF1R
IGF1R -> GNA12 group

Genes:
PRKCA (105820421): protein kinase C alpha type [K02677; EC 2.7.11.13]
HRAS (105816561): GTPase HRas isoform X1 [K02833]
PPP2R1A (105809563): serine/threonine-protein phosphatase 2A 65 kDa regulatory subunit A alpha isoform [K03456]
PPP2R1B (105822194): serine/threonine-protein phosphatase 2A 65 kDa regulatory subunit A beta isoform [K03456]
CACNA1A (105807961): voltage-dependent P/Q-type calcium channel subunit alpha-1A isoform X1 [K04344]
GNA12 (105806081): guanine nucleotide-binding protein subunit alpha-12 [K04346]
BRAF (105814677): serine/threonine-protein kinase B-raf [K04365; EC 2.7.11.1]
RAF1 (105819002): RAF proto-oncogene serine/threonine-protein kinase isoform X1 [K04366; EC 2.7.11.1]
MAP2K1 (105810783): dual specificity mitogen-activated protein kinase kinase 1 [K04368; EC 2.7.12.2]
MAP2K2 (105811965): dual specificity mitogen-activated protein kinase kinase 2 [K04369; EC 2.7.12.2]
MAPK1 (105810199): mitogen-activated protein kinase 1 [K04371; EC 2.7.11.24]
MAPK3 (105823104): mitogen-activated protein kinase 3 [K04371; EC 2.7.11.24]
PPP2CB (105813802): serine/threonine-protein phosphatase 2A catalytic subunit beta isoform [K04382; EC 3.1.3.16]
PPP2CA (105816012): serine/threonine-protein phosphatase 2A catalytic subunit alpha isoform [K04382; EC 3.1.3.16]
GNAO1 (105820872): guanine nucleotide-binding protein G(o) subunit alpha isoform X1 [K04534]
GNAZ (105823729): guanine nucleotide-binding protein G(z) subunit alpha [K04535]
CRHR1 (105819072): corticotropin-releasing factor receptor 1 isoform X1 [K04578]
GRM1 (105819328): metabotropic glutamate receptor 1 isoform X1 [K04603]
GNAI3 (105813715): guanine nucleotide-binding protein G(k) subunit alpha [K04630]
GNAI1 (105815218): guanine nucleotide-binding protein G(i) subunit alpha-1 isoform X1 [K04630]
GNAI2 (105821123): guanine nucleotide-binding protein G(i) subunit alpha-2 isoform X1 [K04630]
105820083: neuroendocrine secretory protein 55-like [K04632]
GNAS (105820084): guanine nucleotide-binding protein G(s) subunit alpha isoforms XLas isoform X1 [K04632]
GNAQ (105815495): guanine nucleotide-binding protein G(q) subunit alpha [K04634]
GNA11 (105811873): guanine nucleotide-binding protein subunit alpha-11 [K04635]
GNA13 (105824802): guanine nucleotide-binding protein subunit alpha-13 [K04639]
ITPR1 (105812706): inositol 1,4,5-trisphosphate receptor type 1 isoform X1 [K04958]
ITPR2 (105807599): inositol 1,4,5-trisphosphate receptor type 2 [K04959]
ITPR3 (105821681): inositol 1,4,5-trisphosphate receptor type 3 [K04960]
RYR1 (105820495): ryanodine receptor 1 [K04961]
IGF1R (105809892): insulin-like growth factor 1 receptor [K05087; EC 2.7.10.1]
GRIA1 (105817487): glutamate receptor 1 isoform X1 [K05197]
GRIA2 (105817329): glutamate receptor 2 [K05198]
GRIA3 (105826811): glutamate receptor 3 isoform X1 [K05199]
GRID2 (105812655): glutamate receptor delta-2 subunit [K05207]
CRH (105825370): corticoliberin [K05256]
IGF1 (105815122): insulin-like growth factor I [K05459]
LYN (105824094): tyrosine-protein kinase Lyn isoform X1 [K05854; EC 2.7.10.2]
PLCB1 (105806167): LOW QUALITY PROTEIN: 1-phosphatidylinositol 4,5-bisphosphate phosphodiesterase beta-1 [K05858; EC 3.1.4.11]
PLCB4 (105806182): 1-phosphatidylinositol 4,5-bisphosphate phosphodiesterase beta-4 isoform X1 [K05858; EC 3.1.4.11]
PLCB2 (105814456): 1-phosphatidylinositol 4,5-bisphosphate phosphodiesterase beta-2 [K05858; EC 3.1.4.11]
PLCB3 (105827297): 1-phosphatidylinositol 4,5-bisphosphate phosphodiesterase beta-3 isoform X1 [K05858; EC 3.1.4.11]
PRKG1 (105822725): cGMP-dependent protein kinase 1 isoform X1 [K07376; EC 2.7.11.12]
KRAS (105807545): GTPase KRas [K07827]
NRAS (105810591): GTPase NRas [K07828]
PPP1R17 (105805814): protein phosphatase 1 regulatory subunit 17 [K08067]
ARAF (105816815): serine/threonine-protein kinase A-Raf [K08845; EC 2.7.11.1]
GUCY1A1 (105811109): guanylate cyclase soluble subunit alpha-3 [K12318; EC 4.6.1.2]
GUCY1A2 (105822235): guanylate cyclase soluble subunit alpha-2 isoform X1 [K12318; EC 4.6.1.2]
GUCY1B1 (105811108): guanylate cyclase soluble subunit beta-1 [K12319; EC 4.6.1.2]
105813679: guanylate cyclase soluble subunit beta-2 [K12319; EC 4.6.1.2]
NOS1 (105825189): nitric oxide synthase, brain [K13240; EC 1.14.13.39]
PLA2G4A (105813188): cytosolic phospholipase A2 isoform X1 [K16342; EC 3.1.1.4]
PLA2G4B (105814232): cytosolic phospholipase A2 beta [K16342; EC 3.1.1.4]
PLA2G4E (105814234): cytosolic phospholipase A2 epsilon [K16342; EC 3.1.1.4]
PLA2G4D (105814235): cytosolic phospholipase A2 delta [K16342; EC 3.1.1.4]
PLA2G4F (105814236): cytosolic phospholipase A2 zeta [K16342; EC 3.1.1.4]
PRKCB (105810946): protein kinase C beta type isoform X1 [K19662; EC 2.7.11.13]
PRKCG (105809569): protein kinase C gamma type [K19663; EC 2.7.11.13]
